CDP-diacylglycerol biosynthesis in Endocarpon pusillum

Class: Phospholipid metabolism. Proteins placed by automatic annotation (unreviewed entries).

Sub-pathway: CDP-diacylglycerol from sn-glycerol 3-phosphate
Step 3 of 3: phosphatidate cytidylyltransferase (EC 2.7.7.41). Genes: GJ744_010460 (A0A8H7E5E3)
  a 1,2-diacyl-sn-glycero-3-phosphate + CTP + H(+) = a CDP-1,2-diacyl-sn-glycerol + diphosphate [RHEA:16229]

Not placed at a step:
Other members. Genes: GJ744_004251 (A0A8H7A9P9)
